LPS lipid A biosynthesis in Palleronia abyssalis

Class: Bacterial outer membrane biogenesis. Proteins placed by automatic annotation (unreviewed entries).

Member: glucosamine-1-phosphate N-acetyltransferase (EC 2.3.1.157); UDP-N-acetylglucosamine diphosphorylase (EC 2.7.7.23). Genes: glmU (PAA8504_00716, A0A2R8BRW4)
  alpha-D-glucosamine 1-phosphate + acetyl-CoA = N-acetyl-alpha-D-glucosamine 1-phosphate + CoA + H(+) [RHEA:13725]
  N-acetyl-alpha-D-glucosamine 1-phosphate + UTP + H(+) = UDP-N-acetyl-alpha-D-glucosamine + diphosphate [RHEA:13509]
Member: UDP-3-O-(3-hydroxymyristoyl)glucosamine N-acyltransferase (EC 2.3.1.191). Genes: lpxD (PAA8504_00623, A0A2R8BRL4)
  a UDP-3-O-[(3R)-3-hydroxyacyl]-alpha-D-glucosamine + a (3R)-hydroxyacyl-[ACP] = a UDP-2-N,3-O-bis[(3R)-3-hydroxyacyl]-alpha-D-glucosamine + holo-[ACP] + H(+) [RHEA:53836]
